Arcanobacterium buesumense 2701

Carbohydrate-active enzymes of this genome, by CAZy family (locus or protein name [GenBank protein]).
Taxonomy ID: 2722751
Lineage: cellular organisms; Bacteria; Bacillati; Actinomycetota; Actinomycetes; Actinomycetales; Actinomycetaceae; Arcanobacterium
Glycoside Hydrolases (GH) in 24 proteins; GlycosylTransferases (GT) in 18 proteins; Carbohydrate Esterases (CE) in 1 proteins; Carbohydrate-Binding Modules (CBM) in 4 proteins

GH2
  HC352_00955 [QJC21228.1]
  HC352_06060 (EbgA) [QJC22114.1]
GH5
  HC352_00170 [QJC21085.1]
GH13
  HC352_03795 (TreY) [QJC21715.1]
  HC352_01985 (GlgX) [QJC22645.1]
  HC352_01875 (TreS) [QJC21390.1]
  HC352_06645 [QJC22218.1]
  HC352_01880 [QJC21391.1]
  HC352_01840 [QJC21383.1]
GH16
  HC352_02690 [QJC21524.1]
GH20
  HC352_00755 [QJC21192.1]
GH23
  HC352_03595 [QJC21677.1]
  HC352_08365 [QJC22514.1]
GH29
  HC352_00310 [QJC21111.1]
GH33
  HC352_08555 [QJC22548.1]
GH36
  HC352_02695 [QJC21525.1]
GH38
  HC352_00175 [QJC21086.1]
GH77
  HC352_02325 (MalQ) [QJC21465.1]
GH112
  HC352_08705 (GnpA) [QJC22571.1]
GH123
  HC352_00950 [QJC21227.1]
GHnc
  HC352_07830 [QJC22421.1]
GT2
  HC352_00380 (fragment) [QJC22620.1]
  HC352_08615 [QJC22556.1]
  HC352_00320 [QJC21113.1]
  HC352_00440 [QJC21134.1]
GT2+GTnc
  HC352_00350 [QJC21118.1]
GT4
  HC352_05320 [QJC21977.1]
  HC352_03865 [QJC21723.1]
  HC352_04480 (GlgA) [QJC21831.1]
  HC352_00365 [QJC21121.1]
  HC352_00400 [QJC21126.1]
GT28
  HC352_03215 (MurG) [QJC21611.1]
GT35
  HC352_01890 [QJC21393.1]
GT51
  HC352_08860 [QJC22598.1]
  HC352_08510 [QJC22540.1]
GT119
  HC352_03210 [QJC21610.1]
  HC352_00490 [QJC21144.1]
GTnc
  HC352_07340 [QJC22342.1]
CE9
  HC352_01615 [QJC21345.1]
CBM48+GH13
  HC352_03790 (TreZ) [QJC21714.1]
  HC352_01865 (GlgB) [QJC21388.1]
  HC352_03800 (GlgX) [QJC21716.1]
CBM50
  HC352_01505 [QJC21323.1]